Fatty acid beta-oxidation in Rivibacter subsaxonicus

Class: Lipid metabolism. Proteins placed by automatic annotation (unreviewed entries).

Member: 3-hydroxyacyl-CoA dehydrogenase (EC 1.1.1.35). Genes: EV670_3648 (A0A4Q7V5Y0), EV670_3683 (A0A4Q7V7W7), EV670_1209 (A0A4Q7VW09)
  a (3S)-3-hydroxyacyl-CoA + NAD(+) = a 3-oxoacyl-CoA + NADH + H(+) [RHEA:22432]
Other members. Genes: EV670_0537 (A0A4Q7W022)
